MapMan bin: Phytohormone action > jasmonic acid > conjugation and degradation > SAM-dependent carboxyl methyltransferase
Species: Brassica oleracea
Database: MapMan bin assignment (PLAZA 5.0)
Identifier: 11.7.3.1
Parent bin: Phytohormone action > jasmonic acid > conjugation and degradation

Genes assigned to this bin (2):
- BolC5t30517H
- BolC8t49579H
